Organism: Streptococcus pneumoniae D39
Source: SPNE373153Cyc 17.0 (computationally predicted pathway/genome database)

Reactions in order:
1. UDP + a reduced thioredoxin => dUDP + an oxidized thioredoxin + H2O (EC 1.17.4.1)
   enzyme: ribonucleotide-diphosphate reductase subunit beta, encoded by nrdF (SPD_1043); located in unknown space
   enzyme: ribonucleotide-diphosphate reductase subunit alpha, encoded by nrdE (SPD_1042); located in cytoplasm
2. dUDP + ATP => dUTP + ADP (EC 2.7.4.6)
   no enzyme is linked to this step in the database
3. dUTP + H2O => H+ + dUMP + diphosphate (EC 3.6.1.23)
   enzyme: deoxyuridine 5'-triphosphate nucleotidohydrolase, encoded by dut (SPD_0027); located in unknown space
4. 5,10-methylenetetrahydrofolate + dUMP <=> dTMP + 7,8-dihydrofolate (EC 2.1.1.45)
   enzyme: thymidylate synthase, encoded by thyA (SPD_0581); located in cytoplasm
5. ATP + dTMP => ADP + dTDP (EC 2.7.4.9)
   enzyme: thymidylate kinase, encoded by tmk (SPD_0825); located in cytoplasm
6. dTDP + ATP => dTTP + ADP (EC 2.7.4.6)
   enzyme: nucleoside diphosphate kinase, encoded by ndk (SPD_1757); located in cytoplasm
7. H2O + CTP => H+ + phosphate + CDP (EC 3.6.1.15)
   no enzyme is linked to this step in the database
8. CDP + a reduced thioredoxin => dCDP + an oxidized thioredoxin + H2O (EC 1.17.4.1)
   no enzyme is linked to this step in the database
9. dCDP + ATP => dCTP + ADP (EC 2.7.4.6)
   enzyme: nucleoside diphosphate kinase, encoded by ndk (SPD_1757); located in cytoplasm

Genes (6): nrdF, nrdE, dut, thyA, tmk, ndk

The pathway described above is: pyrimidine deoxyribonucleotides de novo biosynthesis I

Identifier: PWY-7184
Pathway class: Metabolic Clusters; Pyrimidine Deoxyribonucleotides De Novo Biosynthesis
Linked pathways: CTP -> superpathway of pyrimidine ribonucleotides de novo biosynthesis; UDP -> superpathway of pyrimidine ribonucleotides de novo biosynthesis
Evidence: computational
